Protein modification > phosphorylation > CAMK protein kinase superfamily > protein kinase (PEPRK)
Sequoiadendron giganteum, MapMan bin assignment (PLAZA 5.0)

Identifier: 18.4.5.6
Parent bin: Protein modification > phosphorylation > CAMK protein kinase superfamily

Genes assigned to this bin (2):
- SEGI_19481
- SEGI_12562
